Lipoic acid metabolism - Moraxella nonliquefaciens
KEGG pathway mnn00785
Organism: Moraxella nonliquefaciens (Prokaryotes > Bacteria > other Gammaproteobacteria > Moraxella)
Projected from a reference pathway through KEGG orthologs, so not all of it need apply to this organism.
Only part of this genome's gene assignments is listed here.
Class: Metabolism > Metabolism of cofactors and vitamins

Pyruvate oxidation, pyruvate => acetyl-CoA (module M00307, complete in this genome):
(1) Pyruvate + Thiamin diphosphate => 2-(alpha-Hydroxyethyl)thiamine diphosphate. Pyruvate + Thiamin diphosphate <=> 2-(alpha-Hydroxyethyl)thiamine diphosphate + CO2 (R00014, EC 1.2.4.1). Catalysed by pyruvate dehydrogenase E1 component: aceE (I6G26_07370).
(2) 2-(alpha-Hydroxyethyl)thiamine diphosphate + Enzyme N6-(lipoyl)lysine <=> [Dihydrolipoyllysine-residue acetyltransferase] S-acetyldihydrolipoyllysine + Thiamin diphosphate (R03270, EC 1.2.4.1). Catalysed by pyruvate dehydrogenase E1 component: aceE.
(3) [Dihydrolipoyllysine-residue acetyltransferase] S-acetyldihydrolipoyllysine => Acetyl-CoA + Enzyme N6-(dihydrolipoyl)lysine. Acetyl-CoA + Enzyme N6-(dihydrolipoyl)lysine <=> CoA + [Dihydrolipoyllysine-residue acetyltransferase] S-acetyldihydrolipoyllysine (R02569, EC 2.3.1.12). Catalysed by pyruvate dehydrogenase E2 component (dihydrolipoyllysine-residue acetyltransferase): I6G26_07365.
  Alternative to steps 1-3: Pyruvate => Acetyl-CoA. Pyruvate + CoA + NAD+ <=> Acetyl-CoA + CO2 + NADH + H+ (R00209, EC 1.2.1.104). Catalysed by pyruvate dehydrogenase E1 component: aceE; dihydrolipoyl dehydrogenase: lpdA (I6G26_00905); pyruvate dehydrogenase E2 component (dihydrolipoyllysine-residue acetyltransferase): I6G26_07365.
(4) Enzyme N6-(dihydrolipoyl)lysine <=> Enzyme N6-(lipoyl)lysine. Enzyme N6-(dihydrolipoyl)lysine + NAD+ <=> Enzyme N6-(lipoyl)lysine + NADH + H+ (R07618, EC 1.8.1.4). Catalysed by dihydrolipoyl dehydrogenase: lpdA.

Lipoic acid biosynthesis, plants and bacteria, octanoyl-ACP => dihydrolipoyl-E2/H (module M00881, complete in this genome):
(1) Octanoyl-[acp] => [Lipoyl-carrier protein E2]-N6-octanoyl-L-lysine. Octanoyl-[acp] + Lipoyl-carrier protein E2 <=> [Lipoyl-carrier protein E2]-N6-octanoyl-L-lysine + Acyl-carrier protein (R12427, EC 2.3.1.181). Catalysed by lipoyl(octanoyl) transferase: lipB (I6G26_09130).
(2) [Lipoyl-carrier protein E2]-N6-octanoyl-L-lysine => Enzyme N6-(dihydrolipoyl)lysine. [Lipoyl-carrier protein E2]-N6-octanoyl-L-lysine + [Fe-S] cluster scaffold protein carrying a [4Fe-4S]2+ cluster + 2 S-Adenosyl-L-methionine + 2 Reduced [2Fe-2S] ferredoxin + 8 H+ <=> Enzyme N6-(dihydrolipoyl)lysine + [Fe-S] cluster scaffold protein + 2 Hydrogen sulfide + 4 Fe2+ + 2 L-Methionine + 2 5'-Deoxyadenosine + 2 Oxidized [2Fe-2S] ferredoxin (R12423, EC 2.8.1.8). Catalysed by lipoyl synthase: lipA (I6G26_04115).
(3) From the substrate of step 1: Octanoyl-[acp] => [Glycine cleavage system H]-N6-octanoyl-L-lysine. Octanoyl-[acp] + Glycine cleavage system H <=> [Glycine cleavage system H]-N6-octanoyl-L-lysine + Acyl-carrier protein (R12428, EC 2.3.1.181). Catalysed by lipoyl(octanoyl) transferase: lipB.
(4) [Glycine cleavage system H]-N6-octanoyl-L-lysine => Dihydrolipoylprotein. [Glycine cleavage system H]-N6-octanoyl-L-lysine + [Fe-S] cluster scaffold protein carrying a [4Fe-4S]2+ cluster + 2 S-Adenosyl-L-methionine + 2 Reduced [2Fe-2S] ferredoxin + 8 H+ <=> Dihydrolipoylprotein + [Fe-S] cluster scaffold protein + 2 Hydrogen sulfide + 4 Fe2+ + 2 L-Methionine + 2 5'-Deoxyadenosine + 2 Oxidized [2Fe-2S] ferredoxin (R12424, EC 2.8.1.8). Catalysed by lipoyl synthase: lipA.

Glycine cleavage system (module M00621, complete in this genome):
(1) Glycine + Lipoylprotein <=> [Protein]-S8-aminomethyldihydrolipoyllysine + CO2 (R03425, EC 1.4.4.2). Catalysed by glycine cleavage system P protein (glycine dehydrogenase): gcvP (I6G26_08870).
(2) [Protein]-S8-aminomethyldihydrolipoyllysine + Tetrahydrofolate <=> Dihydrolipoylprotein + 5,10-Methylenetetrahydrofolate + Ammonia (R04125, EC 2.1.2.10). Catalysed by glycine cleavage system T protein (aminomethyltransferase): gcvT (I6G26_08860).
(3) Dihydrolipoylprotein <=> Lipoylprotein. Dihydrolipoylprotein + NAD+ <=> Lipoylprotein + NADH + H+ (R03815, EC 1.8.1.4). Catalysed by dihydrolipoyl dehydrogenase: lpdA.
(4) From the substrate of step 2: Glycine + Tetrahydrofolate => Ammonia + 5,10-Methylenetetrahydrofolate. Glycine + Tetrahydrofolate + NAD+ <=> 5,10-Methylenetetrahydrofolate + Ammonia + CO2 + NADH + H+ (R01221, EC 1.4.1.27). Catalysed by glycine cleavage system P protein (glycine dehydrogenase): gcvP; dihydrolipoyl dehydrogenase: lpdA; glycine cleavage system T protein (aminomethyltransferase): gcvT; glycine cleavage system H protein: gcvH (I6G26_08865).

Further reactions:
  2-Oxoglutarate + Thiamin diphosphate => 3-Carboxy-1-hydroxypropyl-ThPP. 2-Oxoglutarate + Thiamin diphosphate <=> 3-Carboxy-1-hydroxypropyl-ThPP + CO2 (R00621, EC 1.2.4.2). Catalysed by 2-oxoglutarate dehydrogenase E1 component: I6G26_00915.
  3-Carboxy-1-hydroxypropyl-ThPP + Enzyme N6-(lipoyl)lysine <=> [Dihydrolipoyllysine-residue succinyltransferase] S-succinyldihydrolipoyllysine + Thiamin diphosphate (R03316, EC 1.2.4.2). Catalysed by 2-oxoglutarate dehydrogenase E1 component: I6G26_00915.
  [Dihydrolipoyllysine-residue succinyltransferase] S-glutaryldihydrolipoyllysine => Enzyme N6-(dihydrolipoyl)lysine + Glutaryl-CoA. Glutaryl-CoA + Enzyme N6-(dihydrolipoyl)lysine <=> CoA + [Dihydrolipoyllysine-residue succinyltransferase] S-glutaryldihydrolipoyllysine (R02571, EC 2.3.1.61). Catalysed by 2-oxoglutarate dehydrogenase E2 component (dihydrolipoamide succinyltransferase): odhB (I6G26_00910).
  [Dihydrolipoyllysine-residue succinyltransferase] S-succinyldihydrolipoyllysine => Succinyl-CoA + Enzyme N6-(dihydrolipoyl)lysine. Succinyl-CoA + Enzyme N6-(dihydrolipoyl)lysine <=> CoA + [Dihydrolipoyllysine-residue succinyltransferase] S-succinyldihydrolipoyllysine (R02570, EC 2.3.1.61). Catalysed by 2-oxoglutarate dehydrogenase E2 component (dihydrolipoamide succinyltransferase): odhB.

Modules complete in this genome:
  Glycine cleavage system (M00621)
  Pyruvate oxidation, pyruvate => acetyl-CoA (M00307)
  Lipoic acid biosynthesis, plants and bacteria, octanoyl-ACP => dihydrolipoyl-E2/H (M00881)
